# Protein modification > glycosylation > N-linked glycosylation > complex N-glycan maturation

Organism: Magnolia biondii
Source: MapMan bin assignment (PLAZA 5.0)

Protein modification > glycosylation > N-linked glycosylation > complex N-glycan maturation > class-I glucosidase I (1):
MBI11_g07450_MAGBIO

Protein modification > glycosylation > N-linked glycosylation > complex N-glycan maturation > alpha-1,4-fucosyltransferase (1):
MBI16_g07687_MAGBIO

Protein modification > glycosylation > N-linked glycosylation > complex N-glycan maturation > class-II glucosidase II heterodimer (3):
- MBI19_g09314_MAGBIO
- MBI16_g36320_MAGBIO
- MBI13_g37424_MAGBIO

Protein modification > glycosylation > N-linked glycosylation > complex N-glycan maturation > class-I alpha-mannosidase I (2):
MBI16_g46831_MAGBIO, MBI14_g10719_MAGBIO

Protein modification > glycosylation > N-linked glycosylation > complex N-glycan maturation > class-II alpha-mannosidase II (1):
- MBI15_g13304_MAGBIO

Protein modification > glycosylation > N-linked glycosylation > complex N-glycan maturation > N-acetylglucosamine transferase (GnT-I) (1):
MBI05_g33297_MAGBIO

Protein modification > glycosylation > N-linked glycosylation > complex N-glycan maturation > N-acetylglucosaminyltransferase (GnT-II) (1):
- MBI16_g07770_MAGBIO

Protein modification > glycosylation > N-linked glycosylation > complex N-glycan maturation > beta-1,2-xylosyltransferase (1):
- MBI19_g06156_MAGBIO

Protein modification > glycosylation > N-linked glycosylation > complex N-glycan maturation > alpha-1,3-fucosyltransferase (1):
- MBI03_g13465_MAGBIO

Identifier: 18.1.1.6
Parent bin: Protein modification > glycosylation > N-linked glycosylation
Child terms with annotated genes: Protein modification > glycosylation > N-linked glycosylation > complex N-glycan maturation > class-I glucosidase I (1); Protein modification > glycosylation > N-linked glycosylation > complex N-glycan maturation > alpha-1,4-fucosyltransferase (1); Protein modification > glycosylation > N-linked glycosylation > complex N-glycan maturation > class-II glucosidase II heterodimer (3); Protein modification > glycosylation > N-linked glycosylation > complex N-glycan maturation > class-I alpha-mannosidase I (2); Protein modification > glycosylation > N-linked glycosylation > complex N-glycan maturation > class-II alpha-mannosidase II (1); Protein modification > glycosylation > N-linked glycosylation > complex N-glycan maturation > N-acetylglucosamine transferase (GnT-I) (1); Protein modification > glycosylation > N-linked glycosylation > complex N-glycan maturation > N-acetylglucosaminyltransferase (GnT-II) (1); Protein modification > glycosylation > N-linked glycosylation > complex N-glycan maturation > beta-1,2-xylosyltransferase (1); Protein modification > glycosylation > N-linked glycosylation > complex N-glycan maturation > alpha-1,3-fucosyltransferase (1)
